Reproductive meristem phase change

Organism: Vigna angularis
Source: Plant Reactome R-VAN-9608575; GO: vegetative to reproductive phase transition of meristem (GO:0010228)

Inferred computationally, by protein orthology, from the curated rice pathway; names of forms and residue numbers follow that pathway's proteins.

Part of: Reproductive structure development

Steps (the source gives no order; links and order are inferred where one step's product is used by another):

Step 1: Localization of GRF6
LOC108338268 [cytosol] → LOC108338268 [nucleoplasm]
Leads to: step 2

Step 2: GRF6:GIF1 complex formation
Homologues of GIF1 + LOC108338268 → GRF6:GIF1 complex
Location: nucleoplasm
Where:
  Homologues of GIF1 = any of LR48_Vigan10g155000, LOC108323109
  GRF6:GIF1 complex = complex of Homologues of GIF1, LOC108338268

Step 3: Localization of GAMYB
LR48_Vigan10g069400 [cytosol] → LR48_Vigan10g069400 [nucleoplasm]

Step 4: Localization of SPL17
LOC108329497 [cytosol] → LOC108329497 [nucleoplasm]

Step 5: Localization of IDS1
Homologues of IDS1 [cytosol] → Homologues of IDS1 [nucleoplasm]
Where:
  Homologues of IDS1 = any of LOC108334437, LR48_Vigan03g234800

Step 6: Localization of SNB
Homologues of IDS1 [cytosol] → Homologues of IDS1 [nucleoplasm]

Step 7: Localization of SPL14
LOC108329497 [cytosol] → LOC108329497 [nucleoplasm]

Step 8: Conversion of inactive cytokinin to active cytokinin
H2O + 9-ribosyl-trans-zeatin 5'-phosphate [cytosol] → trans-zeatin [cytosol] + D-ribose 5-phosphate [cytosol]
Catalysed by: Homologues of LOG [cytosol], hydrolase activity, hydrolyzing N-glycosyl compounds (EC 3.2.2)
Where:
  D-ribose 5-phosphate = D-ribofuranose 5-phosphate(2-)
  Homologues of LOG = any of LOC108320182, LR48_Vigan03g247600

Step 9: Localization of AFB2
Homologues of AFB2 [cytosol] → Homologues of AFB like (LOC_Os11g31620) [nucleoplasm]
Where:
  Homologues of AFB2 = any of LOC108329149, LR48_Vigan10g173500
  Homologues of AFB like (LOC_Os11g31620) = any of LOC108329149, LR48_Vigan10g173500

Step 10: Localization of TIR1
Homologues of TIR1 [cytosol] → Homologues of TIR1 [nucleoplasm]
Where:
  Homologues of TIR1 = any of LOC108326269, LOC108329057

Participating genes (13): LOC108320182, LOC108323109, LOC108326269, LOC108329057, LOC108329149, LOC108329497, LOC108334437, LOC108338268, LR48_Vigan03g234800, LR48_Vigan03g247600, LR48_Vigan10g069400, LR48_Vigan10g155000, LR48_Vigan10g173500